Organism: Crenobacter caeni. Proteins placed by automatic annotation (unreviewed entries).

Member: diacylglycerol O-acyltransferase (EC 2.3.1.20). Genes: GZH52_14560 (A0A6B2KVG3)
  an acyl-CoA + a 1,2-diacyl-sn-glycerol = a triacyl-sn-glycerol + CoA [RHEA:10868]

Pathway: triacylglycerol biosynthesis (glycerolipid metabolism) in Crenobacter caeni.
